Organism: Nocardioides dokdonensis FR1436. Proteins placed by automatic annotation (unreviewed entries).

Sub-pathway: 2-hydroxy-3-oxobutyl phosphate from D-ribulose 5-phosphate
Step 1 of 1: 3,4-dihydroxy-2-butanone-4-phosphate synthase (EC 4.1.99.12); GTP cyclohydrolase II (EC 3.5.4.25). Genes: ribBA (I601_3038, A0A1A9GME2)
  D-ribulose 5-phosphate = (2S)-2-hydroxy-3-oxobutyl phosphate + formate + H(+) [RHEA:18457]
  GTP + 4 H2O = 2,5-diamino-6-hydroxy-4-(5-phosphoribosylamino)-pyrimidine + formate + 2 phosphate + 3 H(+) [RHEA:23704]

Sub-pathway: 5-amino-6-(D-ribitylamino)uracil from GTP
Step 2 of 4: diaminohydroxyphosphoribosylaminopyrimidine deaminase (EC 3.5.4.26); 5-amino-6-(5-phosphoribosylamino)uracil reductase (EC 1.1.1.193). Genes: ribD_2 (I601_3036, A0A1A9GM90)
  2,5-diamino-6-hydroxy-4-(5-phosphoribosylamino)-pyrimidine + H2O + H(+) = 5-amino-6-(5-phospho-D-ribosylamino)uracil + NH4(+) [RHEA:21868]
  5-amino-6-(5-phospho-D-ribitylamino)uracil + NADP(+) = 5-amino-6-(5-phospho-D-ribosylamino)uracil + NADPH + H(+) [RHEA:17845]

Sub-pathway: riboflavin from 2-hydroxy-3-oxobutyl phosphate and 5-amino-6-(D-ribitylamino)uracil
Step 1 of 2: 6,7-dimethyl-8-ribityllumazine synthase (EC 2.5.1.78). Genes: ribH (I601_3039, A0A1A9GP68)
  (2S)-2-hydroxy-3-oxobutyl phosphate + 5-amino-6-(D-ribitylamino)uracil = 6,7-dimethyl-8-(1-D-ribityl)lumazine + phosphate + 2 H2O + H(+) [RHEA:26152]

Pathway: riboflavin biosynthesis (cofactor biosynthesis) in Nocardioides dokdonensis FR1436.
